Organism: Oryza sativa Kitaake
Source: MapMan bin assignment (PLAZA 5.0)

Subgroup 1 (1):
OsKitaake06g244900

Subgroup 2 (4):
OsKitaake05g197500, OsKitaake01g367300, OsKitaake03g222400, OsKitaake07g216900

Subgroup 3 (44):
OsKitaake01g128000, OsKitaake01g268400, OsKitaake01g340500, OsKitaake01g369700, OsKitaake01g373500, OsKitaake01g407400, OsKitaake01g423200, OsKitaake02g011200, OsKitaake02g113900, OsKitaake02g120200, OsKitaake02g339800, OsKitaake03g029400, OsKitaake03g099800, OsKitaake03g159400, OsKitaake03g220300, OsKitaake03g264700, OsKitaake04g132600, OsKitaake04g147300, OsKitaake04g190200, OsKitaake04g301900, OsKitaake05g052300, OsKitaake05g167300, OsKitaake05g215600, OsKitaake05g222500, OsKitaake05g233600,
OsKitaake06g047400, OsKitaake06g082300, OsKitaake06g277800, OsKitaake07g189000, OsKitaake07g259300, OsKitaake08g074900, OsKitaake08g095800, OsKitaake08g172500, OsKitaake08g182600, OsKitaake08g201200, OsKitaake09g006200, OsKitaake09g124400, OsKitaake10g015000, OsKitaake10g015100, OsKitaake10g016500, OsKitaake10g111200, OsKitaake11g097700, OsKitaake11g098000, OsKitaake12g201600

Subgroup 4 (3):
OsKitaake11g002900, OsKitaake12g006400, OsKitaake12g172300

MapMan bin: Protein homeostasis > ubiquitin-proteasome system > ubiquitin-fold protein conjugation > Cullin-based ubiquitylation complexes > SKP1-CUL1-FBX (SCF) E3 ubiquitin ligase complexes > F-BOX substrate adaptor activities
Identifier: 19.2.2.8.1.4
Parent bin: Protein homeostasis > ubiquitin-proteasome system > ubiquitin-fold protein conjugation > Cullin-based ubiquitylation complexes > SKP1-CUL1-FBX (SCF) E3 ubiquitin ligase complexes
Child terms with annotated genes: Protein homeostasis > ubiquitin-proteasome system > ubiquitin-fold protein conjugation > Cullin-based ubiquitylation complexes > SKP1-CUL1-FBX (SCF) E3 ubiquitin ligase complexes > F-BOX substrate adaptor activities > substrate adaptor (UFO) (1); Protein homeostasis > ubiquitin-proteasome system > ubiquitin-fold protein conjugation > Cullin-based ubiquitylation complexes > SKP1-CUL1-FBX (SCF) E3 ubiquitin ligase complexes > F-BOX substrate adaptor activities > substrate adaptor (EDL) (4); Protein homeostasis > ubiquitin-proteasome system > ubiquitin-fold protein conjugation > Cullin-based ubiquitylation complexes > SKP1-CUL1-FBX (SCF) E3 ubiquitin ligase complexes > F-BOX substrate adaptor activities > substrate adaptor (FBX) (44); Protein homeostasis > ubiquitin-proteasome system > ubiquitin-fold protein conjugation > Cullin-based ubiquitylation complexes > SKP1-CUL1-FBX (SCF) E3 ubiquitin ligase complexes > F-BOX substrate adaptor activities > substrate adaptor (RAE-like) (3)
